Organism: Parazoarcus communis SWub3 = DSM 12120. Proteins placed by automatic annotation (unreviewed entries).

Sub-pathway: D-alanine from L-alanine
Step 1 of 1: alanine racemase (EC 5.1.1.1). Genes: alr (DNK49_12905, A0A323UUU5), alr (DNK49_10210, A0A323UVK0)
  L-alanine = D-alanine [RHEA:20249]

Pathway: D-alanine biosynthesis (amino-acid biosynthesis) in Parazoarcus communis SWub3 = DSM 12120.
